D-glucarate degradation in Amycolatopsis orientalis

Class: Carbohydrate acid metabolism. Proteins placed by automatic annotation (unreviewed entries).

Sub-pathway: 2,5-dioxopentanoate from D-glucarate
Step 2 of 2: 5-dehydro-4-deoxyglucarate dehydratase (EC 4.2.1.41). Genes: SD37_24625 (A0A193C273)
  5-dehydro-4-deoxy-D-glucarate + H(+) = 2,5-dioxopentanoate + CO2 + H2O [RHEA:24608]
